A KEGG organism pathway
Organism: Deinococcus radiopugnans (Prokaryotes > Bacteria > Deinococcota > Deinococcus)
Genes are placed on KEGG's reference pathway by orthology. The organism may not use every step.

[Reactions]
Riboflavin => FMN. ATP + Riboflavin <=> ADP + FMN (R00549, EC 2.7.1.26). Catalysed by riboflavin kinase / FMN adenylyltransferase: QR90_09340.
FMN => FAD. ATP + FMN <=> Diphosphate + FAD (R00161, EC 2.7.7.2). Catalysed by riboflavin kinase / FMN adenylyltransferase: QR90_09340.
FMN => Riboflavin. FMN + H2O <=> Riboflavin + Orthophosphate (R00548, EC 3.1.3.2). Catalysed by acid phosphatase (class B): QR90_09775; tartrate-resistant acid phosphatase type 5: QR90_01220.
Dimethylallyl phosphate + Reduced FMN => Prenylated FMNH2. Dimethylallyl phosphate + Reduced FMN <=> Prenylated FMNH2 + Orthophosphate (R11225, EC 2.5.1.129). Catalysed by flavin prenyltransferase: QR90_09760.
Dimethylallyl diphosphate => Dimethylallyl phosphate. Dimethylallyl diphosphate + H2O <=> Dimethylallyl phosphate + Orthophosphate (R12896, EC 3.6.1.-). Catalysed by ADP-ribose diphosphatase: QR90_15200, QR90_09335.

This pathway is Riboflavin metabolism - Deinococcus radiopugnans.
KEGG pathway dsw00740
Class: Metabolism > Metabolism of cofactors and vitamins
